Vibrio cholerae infection - Legionella antarctica
KEGG pathway lant05110
Organism: Legionella antarctica (Prokaryotes > Bacteria > other Gammaproteobacteria > Legionella)
Projected from a reference pathway through KEGG orthologs, so not all of it need apply to this organism.
Only part of this genome's gene assignments is listed here.
Class: Human Diseases > Infectious disease: bacterial

Genes:
- TUM19329_03270: hemagglutinin [K08604; EC 3.4.24.25]
